One subsystem of Aeromonas_bestiarum_S6_bc6_testmultiplegenomes (TheMEMOLab/SalmonMicrobialGenomeAtlas_SMGA), a genome-scale metabolic model of Aeromonas bestiarum: 22 reactions and 17 genes.

1. oxidoreductase
   2-Octaprenyl-3-methyl-6-methoxy-1,4-benzoquinone + Nicotinamide adenine dinucleotide phosphate - reduced + O2 -> Water + Nicotinamide adenine dinucleotide phosphate + 2-Octaprenyl-3-methyl-5-hydroxy-6-methoxy-1,4-benzoquinone  (cytosol)
   Genes: Aeromonas_bestiarum_S6_bc6__testmultiplegenomes.RAST.CDS.2540

2. 3-demethylubiquinone-9 3-o-methyltransferase
   S-Adenosyl-L-methionine + 2-Octaprenyl-3-methyl-5-hydroxy-6-methoxy-1,4-benzoquinone <-> S-Adenosyl-L-homocysteine + Ubiquinone-8  (cytosol)
   Genes: Aeromonas_bestiarum_S6_bc6__testmultiplegenomes.RAST.CDS.1194 or Aeromonas_bestiarum_S6_bc6__testmultiplegenomes.RAST.CDS.1194

3. Chorismate pyruvate lyase, EC 4.1.3.40
   chorismate -> 4-hydroxybenzoate + Pyruvate  (cytosol)
   Genes: Aeromonas_bestiarum_S6_bc6__testmultiplegenomes.RAST.CDS.3751

4. Hydroxybenzoate octaprenyltransferase, EC 2.5.1.39
   4-hydroxybenzoate + all-trans-Octaprenyl diphosphate -> 3-Octaprenyl-4-hydroxybenzoate + Diphosphate  (cytosol)
   Genes: Aeromonas_bestiarum_S6_bc6__testmultiplegenomes.RAST.CDS.3752

5. Octaprenyl-hydroxybenzoate decarboxylase, EC 4.1.1.98
   3-Octaprenyl-4-hydroxybenzoate + proton -> 2-Octaprenylphenol + Carbon dioxide  (cytosol)
   Genes: Aeromonas_bestiarum_S6_bc6__testmultiplegenomes.RAST.CDS.3588

6. R04987
   2-Octaprenylphenol + proton + Nicotinamide adenine dinucleotide phosphate - reduced + O2 -> 2-Octaprenyl-6-hydroxyphenol + Water + Nicotinamide adenine dinucleotide phosphate  (cytosol)
   Genes: Aeromonas_bestiarum_S6_bc6__testmultiplegenomes.RAST.CDS.1901

7. 2-octaprenyl-6-hydroxyphenol methylase, EC 2.1.1.222
   2-Octaprenyl-6-hydroxyphenol + S-Adenosyl-L-methionine -> 2-Octaprenyl-6-methoxyphenol + S-Adenosyl-L-homocysteine + proton  (cytosol)
   Genes: Aeromonas_bestiarum_S6_bc6__testmultiplegenomes.RAST.CDS.1194 or Aeromonas_bestiarum_S6_bc6__testmultiplegenomes.RAST.CDS.1194

8. 2-octaprenyl-6-methoxyphenol hydroxylase (anaerobic)
   2-Octaprenyl-6-methoxyphenol + 2 ATP + 3 Water + Nicotinamide adenine dinucleotide -> 2-Octaprenyl-6-methoxy-1,4-benzoquinol + 2 ADP + 3 proton + Nicotinamide adenine dinucleotide - reduced + 2 hydrogenphosphate  (cytosol)

9. 2-Octaprenyl-6-methoxy-benzoquinol methylase, EC 2.1.1.201
   2-Octaprenyl-6-methoxy-1,4-benzoquinol + S-Adenosyl-L-methionine -> 2-Octaprenyl-3-methyl-6-methoxy- 1,4-benzoquinol + S-Adenosyl-L-homocysteine + proton  (cytosol)
   Genes: Aeromonas_bestiarum_S6_bc6__testmultiplegenomes.RAST.CDS.3608

10. 2-Octaprenyl-3-methyl-6-methoxy-1,4-benzoquinol hydroxylase (anaerobic)
   2-Octaprenyl-3-methyl-6-methoxy- 1,4-benzoquinol + 2 ATP + 3 Water + Nicotinamide adenine dinucleotide -> 2-Octaprenyl-3-methyl-5-hydroxy-6-methoxy-1,4-benzoquinol + 2 ADP + 3 proton + Nicotinamide adenine dinucleotide - reduced + 2 hydrogenphosphate  (cytosol)

11. 3-Dimethylubiquinonol 3-methyltransferase, EC 2.1.1.64
   2-Octaprenyl-3-methyl-5-hydroxy-6-methoxy-1,4-benzoquinol + S-Adenosyl-L-methionine -> S-Adenosyl-L-homocysteine + proton + Ubiquinol-8  (cytosol)
   Genes: Aeromonas_bestiarum_S6_bc6__testmultiplegenomes.RAST.CDS.1194

12. rxn03396
   2-Octaprenyl-6-methoxyphenol + Nicotinamide adenine dinucleotide phosphate - reduced + O2 -> 2-Octaprenyl-6-methoxy-1,4-benzoquinone + Water + proton + Nicotinamide adenine dinucleotide phosphate  (cytosol)
   Genes: Aeromonas_bestiarum_S6_bc6__testmultiplegenomes.RAST.CDS.1902

13. 2-Octaprenylphenol hydroxylase (anaerobic)
   2-Octaprenylphenol + 2 ATP + 3 Water + Nicotinamide adenine dinucleotide -> 2-Octaprenyl-6-hydroxyphenol + 2 ADP + 3 proton + Nicotinamide adenine dinucleotide - reduced + 2 hydrogenphosphate  (cytosol)

14. isochorismate synthase, EC 5.4.4.2
   chorismate <-> Isochorismate  (cytosol)
   Genes: Aeromonas_bestiarum_S6_bc6__testmultiplegenomes.RAST.CDS.1118 or (Aeromonas_bestiarum_S6_bc6__testmultiplegenomes.RAST.CDS.4108 or Aeromonas_bestiarum_S6_bc6__testmultiplegenomes.RAST.CDS.1118) or Aeromonas_bestiarum_S6_bc6__testmultiplegenomes.RAST.CDS.4108

15. 2-succinyl-5-enolpyruvyl-6-hydroxy-3-cyclohexene-1-carboxylic-acid synthase
   2-Oxoglutarate + proton + Isochorismate -> 2-Succinyl-5-enolpyruvyl-6-hydroxy-3-cyclohexene-1-carboxylate + Carbon dioxide  (cytosol)
   Genes: Aeromonas_bestiarum_S6_bc6__testmultiplegenomes.RAST.CDS.4106 or Aeromonas_bestiarum_S6_bc6__testmultiplegenomes.RAST.CDS.4107

16. 2-succinyl-6-hydroxy-2,4-cyclohexadiene-1-carboxylate synthase, EC 4.2.99.20
   2-Succinyl-5-enolpyruvyl-6-hydroxy-3-cyclohexene-1-carboxylate -> 2-Succinyl-6-hydroxy-2,4-cyclohexadiene-1-carboxylate + Pyruvate  (cytosol)
   Genes: Aeromonas_bestiarum_S6_bc6__testmultiplegenomes.RAST.CDS.4105

17. O-succinylbenzoate-CoA synthase, EC 4.2.1.113
   2-Succinyl-6-hydroxy-2,4-cyclohexadiene-1-carboxylate -> Water + o-Succinylbenzoate  (cytosol)
   Genes: Aeromonas_bestiarum_S6_bc6__testmultiplegenomes.RAST.CDS.4103

18. o-succinylbenzoate-CoA ligase, EC 6.2.1.26
   ATP + Coenzyme A + o-Succinylbenzoate -> AMP + Diphosphate + O-Succinylbenzoyl-CoA  (cytosol)
   Genes: Aeromonas_bestiarum_S6_bc6__testmultiplegenomes.RAST.CDS.4102

19. 1,4-dihydroxy-2-naphthoyl-CoA synthase
   proton + O-Succinylbenzoyl-CoA -> 1,4-Dihydroxy-2-naphthoyl-CoA + Water  (cytosol)
   Genes: Aeromonas_bestiarum_S6_bc6__testmultiplegenomes.RAST.CDS.4104

20. naphthoate synthase, EC 4.1.3.36
   O-Succinylbenzoyl-CoA -> Coenzyme A + 1,4-Dihydroxy-2-naphthoate  (cytosol)
   Genes: Aeromonas_bestiarum_S6_bc6__testmultiplegenomes.RAST.CDS.4104

21. 1,4-dihydroxy-2-naphthoate octaprenyltransferase, EC 2.5.1.74
   1,4-Dihydroxy-2-naphthoate + proton + all-trans-Octaprenyl diphosphate -> 2-Demethylmenaquinol 8 + Carbon dioxide + Diphosphate  (cytosol)
   Genes: Aeromonas_bestiarum_S6_bc6__testmultiplegenomes.RAST.CDS.4110

22. S-adenosylmethione:2-demthylmenaquinole methyltransferase (menaquinone 8), EC 2.1.1.163
   2-Demethylmenaquinol 8 + S-Adenosyl-L-methionine -> S-Adenosyl-L-homocysteine + proton + Menaquinol 8  (cytosol)
   Genes: Aeromonas_bestiarum_S6_bc6__testmultiplegenomes.RAST.CDS.3608

Genes: Aeromonas_bestiarum_S6_bc6__testmultiplegenomes.RAST.CDS.2540, Aeromonas_bestiarum_S6_bc6__testmultiplegenomes.RAST.CDS.3608, Aeromonas_bestiarum_S6_bc6__testmultiplegenomes.RAST.CDS.3751, Aeromonas_bestiarum_S6_bc6__testmultiplegenomes.RAST.CDS.4110, Aeromonas_bestiarum_S6_bc6__testmultiplegenomes.RAST.CDS.4104, Aeromonas_bestiarum_S6_bc6__testmultiplegenomes.RAST.CDS.1194, Aeromonas_bestiarum_S6_bc6__testmultiplegenomes.RAST.CDS.3752, Aeromonas_bestiarum_S6_bc6__testmultiplegenomes.RAST.CDS.1118, Aeromonas_bestiarum_S6_bc6__testmultiplegenomes.RAST.CDS.4108, Aeromonas_bestiarum_S6_bc6__testmultiplegenomes.RAST.CDS.1901, Aeromonas_bestiarum_S6_bc6__testmultiplegenomes.RAST.CDS.3588, Aeromonas_bestiarum_S6_bc6__testmultiplegenomes.RAST.CDS.1902, Aeromonas_bestiarum_S6_bc6__testmultiplegenomes.RAST.CDS.4106, Aeromonas_bestiarum_S6_bc6__testmultiplegenomes.RAST.CDS.4107, Aeromonas_bestiarum_S6_bc6__testmultiplegenomes.RAST.CDS.4105, Aeromonas_bestiarum_S6_bc6__testmultiplegenomes.RAST.CDS.4102, Aeromonas_bestiarum_S6_bc6__testmultiplegenomes.RAST.CDS.4103

Subsystem: Ubiquinone and other terpenoid-quinone biosynthesis